UMP biosynthesis via de novo pathway in Cutaneotrichosporon oleaginosum

Class: Pyrimidine metabolism. Proteins placed by automatic annotation (unreviewed entries).

Sub-pathway: (S)-dihydroorotate from bicarbonate
Step 2 of 3: aspartate carbamoyltransferase (EC 2.1.3.2); carbamoyl-phosphate synthase (glutamine-hydrolyzing) (EC 6.3.5.5); carbamoyl-phosphate synthase (ammonia) (EC 6.3.4.16); glutaminase (EC 3.5.1.2). Genes: CC85DRAFT_328994 (A0A0J0XK91)
  carbamoyl phosphate + L-aspartate = N-carbamoyl-L-aspartate + phosphate + H(+) [RHEA:20013]
  hydrogencarbonate + L-glutamine + 2 ATP + H2O = carbamoyl phosphate + L-glutamate + 2 ADP + phosphate + 2 H(+) [RHEA:18633]
  hydrogencarbonate + NH4(+) + 2 ATP = carbamoyl phosphate + 2 ADP + phosphate + 2 H(+) [RHEA:18029]
  L-glutamine + H2O = L-glutamate + NH4(+) [RHEA:15889]

Sub-pathway: orotate from (S)-dihydroorotate (quinone route)
Step 1 of 1: dihydroorotate dehydrogenase (quinone) (EC 1.3.5.2). Genes: CC85DRAFT_285237 (A0A0J1B4T6)
  (S)-dihydroorotate + a quinone = orotate + a quinol [RHEA:30187]

Sub-pathway: UMP from orotate
Step 2 of 2: orotidine-5'-phosphate decarboxylase (EC 4.1.1.23). Genes: CC85DRAFT_266754 (A0A0J0XC75)
  orotidine 5'-phosphate + H(+) = UMP + CO2 [RHEA:11596]

Not placed at a step:
Other members. Genes: CC85DRAFT_283660 (A0A0J1B9D5), CC85DRAFT_282737 (A0A0J1BB78)
